A KEGG organism pathway
Organism: Halorarum halophilum (Prokaryotes > Archaea > Methanobacteriota > Halorarum)
Projected from a reference pathway through KEGG orthologs, so not all of it need apply to this organism.

[Reaction sequence 1]
Step 1: L-Glutamate => LysW-L-glutamate. L-Glutamate + alpha-Aminoadipate carrier protein LysW + ATP <=> LysW-L-glutamate + ADP + Orthophosphate (R10929, EC 6.3.2.60). Catalysed by glutamate---[amino group carrier protein] ligase: HUG10_12795.
Step 2: LysW-L-glutamate => LysW-L-glutamyl 5-phosphate. LysW-L-glutamate + ATP <=> LysW-L-glutamyl 5-phosphate + ADP (R10930, EC 2.7.2.19). Catalysed by [amino group carrier protein]-L-2-aminoadipate/L-glutamate 6-kinase: HUG10_12785.
Step 3: LysW-L-glutamyl 5-phosphate => LysW-L-glutamate 5-semialdehyde. LysW-L-glutamyl 5-phosphate + NADPH + H+ <=> LysW-L-glutamate 5-semialdehyde + NADP+ + Orthophosphate (R10931, EC 1.2.1.106). Catalysed by [amino group carrier protein]-6-phospho-L-2-aminoadipate/5-phospho-L-glutamate reductase: HUG10_12790.
Step 4: LysW-L-glutamate 5-semialdehyde => LysW-L-ornithine. LysW-L-glutamate 5-semialdehyde + L-Glutamate <=> LysW-L-ornithine + 2-Oxoglutarate (R10932, EC 2.6.1.-). Catalysed by [amino-group carrier protein]-gamma-(L-lysyl/L-ornithyl)-L-glutamate aminotransferase: HUG10_12780.
Step 5: LysW-L-ornithine => L-Ornithine. LysW-L-ornithine + H2O <=> L-Ornithine + alpha-Aminoadipate carrier protein LysW (R10933, EC 3.5.1.132). Catalysed by [amino group carrier protein]-lysine/ornithine hydrolase: HUG10_12775.

[Reaction sequence 2]
Step 1: Carbamoyl phosphate + L-Ornithine => L-Citrulline. Carbamoyl phosphate + L-Ornithine <=> Orthophosphate + L-Citrulline (R01398, EC 2.1.3.3). Catalysed by ornithine carbamoyltransferase: argF (HUG10_12770).
Step 2: L-Citrulline + L-Aspartate => N-(L-Arginino)succinate. ATP + L-Citrulline + L-Aspartate <=> AMP + Diphosphate + N-(L-Arginino)succinate (R01954, EC 6.3.4.5). Catalysed by argininosuccinate synthase: HUG10_12810.
Step 3: N-(L-Arginino)succinate => L-Arginine + Fumarate. N-(L-Arginino)succinate <=> Fumarate + L-Arginine (R01086, EC 4.3.2.1). Catalysed by argininosuccinate lyase: argH (HUG10_12805).

[Reaction sequence 3 (genes listed for only part of it)]
Step 1: Ammonia => L-Glutamine. ATP + L-Glutamate + Ammonia <=> ADP + Orthophosphate + L-Glutamine (R00253, EC 6.3.1.2). Catalysed by glutamine synthetase: glnA (HUG10_13610).
Step 2: L-Glutamine => Carbamoyl phosphate. 2 ATP + L-Glutamine + HCO3- + H2O <=> 2 ADP + Orthophosphate + L-Glutamate + Carbamoyl phosphate (R00575, EC 6.3.5.5). Catalysed by carbamoyl-phosphate synthase large subunit: carB (HUG10_01325); carbamoyl-phosphate synthase small subunit: carA (HUG10_09310).
Step 3: Carbamoyl phosphate => L-Citrulline. Reaction R01398 (argF), as in step 1 of reaction sequence 2.
Step 4: L-Citrulline => N-(L-Arginino)succinate. Reaction R01954 (HUG10_12810), as in step 2 of reaction sequence 2.
Step 5: N-(L-Arginino)succinate => L-Arginine. Reaction R01086 (argH), as in step 3 of reaction sequence 2.
Step 6: L-Arginine => CO2 + Ammonia. Reaction R13308. No gene is listed for this step.

[Further reactions]
* L-Glutamate => N-Acetyl-L-glutamate. Acetyl-CoA + L-Glutamate <=> CoA + N-Acetyl-L-glutamate (R00259, EC 2.3.1.1). Catalysed by amino-acid N-acetyltransferase: HUG10_17255.
* N-Acetyl-L-citrulline => L-Citrulline. N-Acetyl-L-citrulline + H2O <=> Acetate + L-Citrulline (R09107, EC 3.5.1.16). Catalysed by acetylornithine deacetylase: HUG10_16755, HUG10_00480, HUG10_14375.
* N-Acetylornithine => L-Ornithine. N-Acetylornithine + H2O <=> Acetate + L-Ornithine (R00669, EC 3.5.1.16). Catalysed by acetylornithine deacetylase: HUG10_16755, HUG10_00480, HUG10_14375.
* L-Arginine => L-Ornithine + Urea. L-Arginine + H2O <=> L-Ornithine + Urea (R00551, EC 3.5.3.1). Catalysed by arginase: rocF (HUG10_05425).
* L-Glutamate <=> Ammonia. L-Glutamate + NAD+ + H2O <=> 2-Oxoglutarate + Ammonia + NADH + H+ (R00243, EC 1.4.1.3). Catalysed by glutamate dehydrogenase (NAD(P)+): HUG10_07260, HUG10_15675.
* L-Glutamate <=> Ammonia. L-Glutamate + NADP+ + H2O <=> 2-Oxoglutarate + Ammonia + NADPH + H+ (R00248, EC 1.4.1.3). Catalysed by glutamate dehydrogenase (NAD(P)+): HUG10_07260, HUG10_15675.
* L-Glutamine => Ammonia. L-Glutamine + H2O <=> L-Glutamate + Ammonia (R00256, EC 3.5.1.2, 6.3.5.5). Catalysed by carbamoyl-phosphate synthase large subunit: carB; carbamoyl-phosphate synthase small subunit: carA; phosphoribosylformylglycinamidine synthase subunit PurQ / glutaminase: purQ (HUG10_09365).
* 2-Oxoglutarate => L-Glutamate. L-Aspartate + 2-Oxoglutarate <=> Oxaloacetate + L-Glutamate (R00355, EC 2.6.1.1). Catalysed by aspartate aminotransferase: HUG10_05280, HUG10_08425, HUG10_14010, HUG10_14920.

[Other genes on the map]
* lysW (HUG10_12800): lysine biosynthesis protein LysW [K05826]

The pathway described above: Arginine biosynthesis - Halorarum halophilum
KEGG pathway halg00220
Class: Metabolism > Amino acid metabolism

[Modules complete in this genome]
* Ornithine biosynthesis, mediated by LysW, glutamate => ornithine (M00763)
* Arginine biosynthesis, ornithine => arginine (M00844)
